Lysine biosynthesis in Candidatus Blochmannia chromaiodes str. 640
Subsystem of Path2Models BMID000000142423, a genome-scale metabolic model of Candidatus Blochmannia chromaiodes str. 640. It holds 13 reactions and 10 genes.
The model assigns no subsystems; reactions are grouped by the KEGG pathway of their KEGG reaction, so a group may be only a fragment of its pathway. Arrows are two-way because the pipeline did not curate directions.

1. ATP:L-aspartate 4-phosphotransferase (MNXR861_i), EC 2.7.2.4
   ATP + L-aspartate(1-) <-> 4-phosphonato-L-aspartic acid(2-) + ADP  (intracellular)
   Genes: BCHRO640_116
   KEGG R00480

2. L-Aspartate-4-semialdehyde:NADP+ oxidoreductase (phosphorylating) (MNXR832_i), EC 1.2.1.11
   H(+) + 4-phosphonato-L-aspartic acid(2-) + NADPH <-> L-aspartate 4-semialdehyde + NADP(+) + phosphate  (intracellular)
   Genes: BCHRO640_611
   KEGG R02291

3. L-Homoserine:NAD+ oxidoreductase (MNXR3044_i), EC 1.1.1.3
   H(+) + NADH(2-) + L-aspartate 4-semialdehyde <-> L-homoserine zwitterion + NAD(+)  (intracellular)
   Genes: BCHRO640_116
   KEGG R01773

4. L-homoserine:NADP+ oxidoreductase (MNXR3045_i), EC 1.1.1.3
   H(+) + L-aspartate 4-semialdehyde + NADPH <-> L-homoserine zwitterion + NADP(+)  (intracellular)
   Genes: BCHRO640_116
   KEGG R01775

5. 2,3,4,5-Tetrahydrodipicolinate:NADP+ oxidoreductase (MNXR1556_i), EC 1.3.1.26
   H(+) + NADPH + (S)-2,3-dihydrodipicolinate <-> (S)-2,3,4,5-tetrahydrodipicolinate(2-) + NADP(+)  (intracellular)
   Genes: BCHRO640_126
   KEGG R04199

6. 2,3,4,5-Tetrahydrodipicolinate:NAD+ oxidoreductase (MNXR15595_i), EC 1.3.1.26
   H(+) + NADH(2-) + (S)-2,3-dihydrodipicolinate <-> (S)-2,3,4,5-tetrahydrodipicolinate(2-) + NAD(+)  (intracellular)
   Genes: BCHRO640_126
   KEGG R04198

7. Succinyl-CoA:2,3,4,5-tetrahydropyridine-2,6-dicarboxylate N-succinyltransferase (MNXR5036_i), EC 2.3.1.117
   H2O + (S)-2,3,4,5-tetrahydrodipicolinate(2-) + succinyl-CoA(5-) <-> CoA + L-2-succinylamino-6-oxoheptanedioate(3-)  (intracellular)
   Genes: BCHRO640_284
   KEGG R04365

8. L-aspartate-4-semialdehyde hydro-lyase [adding pyruvate and cyclizing; (2S,4S)-4-hydroxy-2,3,4,5-tetrahydrodipicolinate-forming] (MNXR61396_i), EC 4.3.3.-, 4.3.3.7
   pyruvate + L-aspartate 4-semialdehyde <-> H(+) + H2O + (4S)-4-hydroxy-2,3,4,5-tetrahydro-(2S)-dipicolinate  (intracellular)
   Genes: BCHRO640_551
   KEGG R10147

9. UDP-N-acetylmuramoyl-L-alanyl-D-glutamyl-meso-2,6-diaminoheptanedioate:D-alanyl-D-alanine ligase(ADP-forming) (MNXR5251_i), EC 6.3.2.10, 6.3.2.15
   H(+) + UDP-N-acetylmuramoyl-L-alanyl-D-glutamyl-6-carboxy-L-lysyl-D-alanyl-D-alanine + ADP + phosphate <-> UDP-N-acetylmuramoyl-L-alanyl-D-gamma-glutamyl-meso-2,6-diaminoheptanedioate(4-) + ATP + D-alanyl-D-alanine  (intracellular)
   Genes: BCHRO640_143
   KEGG R04617

10. UDP-N-acetylmuramoyl-L-alanyl-D-glutamate:(L)-meso-2,6-diaminoheptanedioate gamma-ligase (ADP-forming) (MNXR5186_i), EC 6.3.2.13
   H(+) + UDP-N-acetylmuramoyl-L-alanyl-D-gamma-glutamyl-meso-2,6-diaminoheptanedioate(4-) + ADP + phosphate <-> ATP + meso-2,6-diaminopimelic acid dizwitterion + UDP-N-acetylmuramoyl-L-alanyl-D-glutamate(4-)  (intracellular)
   Genes: BCHRO640_142
   KEGG R02788

11. LL-2,6-Diaminoheptanedioate 2-epimerase (MNXR1432_i), EC 5.1.1.7
   (2S,6S)-2,6-diaminopimelic acid dizwitterion <-> meso-2,6-diaminopimelic acid dizwitterion  (intracellular)
   Genes: BCHRO640_620
   KEGG R02735

12. meso-2,6-diaminoheptanedioate carboxy-lyase (L-lysine-forming) (MNXR1430_i), EC 4.1.1.20
   H(+) + meso-2,6-diaminopimelic acid dizwitterion <-> CO(2) + L-lysinium(1+)  (intracellular)
   Genes: BCHRO640_278
   KEGG R00451

13. N-Succinyl-LL-2,6-diaminoheptanedioate amidohydrolase (MNXR4792_i), EC 3.5.1.18
   succinate(2-) + (2S,6S)-2,6-diaminopimelic acid dizwitterion <-> N-(3-carboxylatopropionyl)-LL-2,6-diaminopimelate(2-) + H2O  (intracellular)
   Genes: BCHRO640_549
   KEGG R02734

Genes: BCHRO640_116, BCHRO640_611, BCHRO640_143, BCHRO640_551, BCHRO640_126, BCHRO640_284, BCHRO640_549, BCHRO640_620, BCHRO640_278, BCHRO640_142